Organism: Thiocapsa roseopersicina. Proteins placed by automatic annotation (unreviewed entries).

Sub-pathway: GDP-alpha-D-mannose from alpha-D-mannose 1-phosphate (GTP route)
Step 1 of 1: mannose-1-phosphate guanylyltransferase (EC 2.7.7.13). Genes: SAMN05421783_104137 (A0A1H2TRV4)
  alpha-D-mannose 1-phosphate + GTP + H(+) = GDP-alpha-D-mannose + diphosphate [RHEA:15229]

Pathway: GDP-alpha-D-mannose biosynthesis (nucleotide-sugar biosynthesis) in Thiocapsa roseopersicina.
